Organism: Schrenkiella parvula
Source: MapMan bin assignment (PLAZA 5.0)

Genes assigned to this bin (1):
- Sp5g14360

MapMan bin: Protein translocation > chloroplast > inner envelope TIC translocation system > AAA-ATPase motor complex > malate dehydrogenase component
Identifier: 23.1.3.4.3
Parent bin: Protein translocation > chloroplast > inner envelope TIC translocation system > AAA-ATPase motor complex
